Fatty acid biosynthesis - Rhodococcus coprophilus
KEGG pathway rcr00061
Organism: Rhodococcus coprophilus (Prokaryotes > Bacteria > Actinomycetota > Rhodococcus)
Genes are placed on KEGG's reference pathway by orthology. The organism may not use every step.
Class: Metabolism > Lipid metabolism

## Fatty acid biosynthesis, elongation (module M00083, complete in this genome)
1. Acetyl-[acyl-carrier protein] + Malonyl-[acyl-carrier protein] => Acetoacetyl-[acp]. Acetyl-[acyl-carrier protein] + Malonyl-[acyl-carrier protein] <=> Acetoacetyl-[acp] + CO2 + Acyl-carrier protein (R04355, EC 2.3.1.-). Catalysed by fatty acid synthase, bacteria type: fabF_2 (NCTC10994_01125).
2. Acetoacetyl-[acp] <=> (3R)-3-Hydroxybutanoyl-[acyl-carrier protein]. (3R)-3-Hydroxybutanoyl-[acyl-carrier protein] + NADP+ <=> Acetoacetyl-[acp] + NADPH + H+ (R04533, EC 1.1.1.100, 2.3.1.-). Catalysed by 3-oxoacyl-[acyl-carrier protein] reductase: fabG_1 (NCTC10994_00132), fabG_2 (NCTC10994_00332), fabG_9 (NCTC10994_02303), fabG4 (NCTC10994_02812), fabG_12 (NCTC10994_02900), fabG_13 (NCTC10994_02913), fabG_14 (NCTC10994_02925), fabG_17 (NCTC10994_03024), fabG2 (NCTC10994_03159); fatty acid synthase, bacteria type: fabF_2.
3. (3R)-3-Hydroxybutanoyl-[acyl-carrier protein] <=> But-2-enoyl-[acyl-carrier protein]. (3R)-3-Hydroxybutanoyl-[acyl-carrier protein] <=> But-2-enoyl-[acyl-carrier protein] + H2O (R04428, EC 2.3.1.-). Catalysed by fatty acid synthase, bacteria type: fabF_2.
4. But-2-enoyl-[acyl-carrier protein] <=> Butyryl-[acp]. Butyryl-[acp] + NAD+ <=> But-2-enoyl-[acyl-carrier protein] + NADH + H+ (R04429, EC 2.3.1.-). Catalysed by fatty acid synthase, bacteria type: fabF_2.
5. Butyryl-[acp] + Malonyl-[acyl-carrier protein] => 3-Oxohexanoyl-[acp]. Butyryl-[acp] + Malonyl-[acyl-carrier protein] <=> 3-Oxohexanoyl-[acp] + CO2 + Acyl-carrier protein (R04952, EC 2.3.1.-). Catalysed by fatty acid synthase, bacteria type: fabF_2.
6. 3-Oxohexanoyl-[acp] <=> (3R)-3-Hydroxyhexanoyl-[acyl-carrier protein]. (3R)-3-Hydroxyhexanoyl-[acyl-carrier protein] + NADP+ <=> 3-Oxohexanoyl-[acp] + NADPH + H+ (R04953, EC 1.1.1.100, 2.3.1.-). Catalysed by 3-oxoacyl-[acyl-carrier protein] reductase: fabG_1, fabG_2, fabG_9, fabG4, fabG_12, fabG_13, fabG_14, fabG_17, fabG2; fatty acid synthase, bacteria type: fabF_2.
7. (3R)-3-Hydroxyhexanoyl-[acyl-carrier protein] <=> trans-Hex-2-enoyl-[acp]. (3R)-3-Hydroxyhexanoyl-[acyl-carrier protein] <=> trans-Hex-2-enoyl-[acp] + H2O (R04954, EC 2.3.1.-). Catalysed by fatty acid synthase, bacteria type: fabF_2.
8. trans-Hex-2-enoyl-[acp] <=> Hexanoyl-[acp]. Hexanoyl-[acp] + NAD+ <=> trans-Hex-2-enoyl-[acp] + NADH + H+ (R04955, EC 2.3.1.-). Catalysed by fatty acid synthase, bacteria type: fabF_2.
9. Hexanoyl-[acp] + Malonyl-[acyl-carrier protein] => 3-Oxooctanoyl-[acp]. Hexanoyl-[acp] + Malonyl-[acyl-carrier protein] <=> 3-Oxooctanoyl-[acp] + CO2 + Acyl-carrier protein (R04957, EC 2.3.1.-). Catalysed by fatty acid synthase, bacteria type: fabF_2.
10. 3-Oxooctanoyl-[acp] <=> (3R)-3-Hydroxyoctanoyl-[acyl-carrier protein]. (3R)-3-Hydroxyoctanoyl-[acyl-carrier protein] + NADP+ <=> 3-Oxooctanoyl-[acp] + NADPH + H+ (R04536, EC 1.1.1.100, 2.3.1.-). Catalysed by 3-oxoacyl-[acyl-carrier protein] reductase: fabG_1, fabG_2, fabG_9, fabG4, fabG_12, fabG_13, fabG_14, fabG_17, fabG2; fatty acid synthase, bacteria type: fabF_2.
11. (3R)-3-Hydroxyoctanoyl-[acyl-carrier protein] <=> trans-Oct-2-enoyl-[acp]. (3R)-3-Hydroxyoctanoyl-[acyl-carrier protein] <=> trans-Oct-2-enoyl-[acp] + H2O (R04537, EC 2.3.1.-). Catalysed by fatty acid synthase, bacteria type: fabF_2.
12. trans-Oct-2-enoyl-[acp] <=> Octanoyl-[acp]. Octanoyl-[acp] + NAD+ <=> trans-Oct-2-enoyl-[acp] + NADH + H+ (R04958, EC 2.3.1.-). Catalysed by fatty acid synthase, bacteria type: fabF_2.
13. Octanoyl-[acp] + Malonyl-[acyl-carrier protein] => 3-Oxodecanoyl-[acp]. Octanoyl-[acp] + Malonyl-[acyl-carrier protein] <=> 3-Oxodecanoyl-[acp] + CO2 + Acyl-carrier protein (R04960, EC 2.3.1.-). Catalysed by fatty acid synthase, bacteria type: fabF_2.
14. 3-Oxodecanoyl-[acp] <=> (3R)-3-Hydroxydecanoyl-[acyl-carrier protein]. (3R)-3-Hydroxydecanoyl-[acyl-carrier protein] + NADP+ <=> 3-Oxodecanoyl-[acp] + NADPH (R04534, EC 1.1.1.100, 2.3.1.-). Catalysed by 3-oxoacyl-[acyl-carrier protein] reductase: fabG_1, fabG_2, fabG_9, fabG4, fabG_12, fabG_13, fabG_14, fabG_17, fabG2; fatty acid synthase, bacteria type: fabF_2.
15. (3R)-3-Hydroxydecanoyl-[acyl-carrier protein] <=> trans-Dec-2-enoyl-[acp]. (3R)-3-Hydroxydecanoyl-[acyl-carrier protein] <=> trans-Dec-2-enoyl-[acp] + H2O (R04535, EC 2.3.1.-). Catalysed by fatty acid synthase, bacteria type: fabF_2.
16. trans-Dec-2-enoyl-[acp] <=> Decanoyl-[acp]. Decanoyl-[acp] + NAD+ <=> trans-Dec-2-enoyl-[acp] + NADH + H+ (R04961, EC 2.3.1.-). Catalysed by fatty acid synthase, bacteria type: fabF_2.
17. Decanoyl-[acp] + Malonyl-[acyl-carrier protein] => 3-Oxododecanoyl-[acp]. Decanoyl-[acp] + Malonyl-[acyl-carrier protein] <=> 3-Oxododecanoyl-[acp] + CO2 + Acyl-carrier protein (R04963, EC 2.3.1.-). Catalysed by fatty acid synthase, bacteria type: fabF_2.
18. 3-Oxododecanoyl-[acp] <=> (3R)-3-Hydroxydodecanoyl-[acyl-carrier protein]. (3R)-3-Hydroxydodecanoyl-[acyl-carrier protein] + NADP+ <=> 3-Oxododecanoyl-[acp] + NADPH + H+ (R04964, EC 1.1.1.100, 2.3.1.-). Catalysed by 3-oxoacyl-[acyl-carrier protein] reductase: fabG_1, fabG_2, fabG_9, fabG4, fabG_12, fabG_13, fabG_14, fabG_17, fabG2; fatty acid synthase, bacteria type: fabF_2.
19. (3R)-3-Hydroxydodecanoyl-[acyl-carrier protein] <=> trans-Dodec-2-enoyl-[acp]. (3R)-3-Hydroxydodecanoyl-[acyl-carrier protein] <=> trans-Dodec-2-enoyl-[acp] + H2O (R04965, EC 2.3.1.-). Catalysed by fatty acid synthase, bacteria type: fabF_2.
20. trans-Dodec-2-enoyl-[acp] <=> Dodecanoyl-[acyl-carrier protein]. Dodecanoyl-[acyl-carrier protein] + NAD+ <=> trans-Dodec-2-enoyl-[acp] + NADH + H+ (R04724, EC 2.3.1.-). Catalysed by fatty acid synthase, bacteria type: fabF_2.
21. Dodecanoyl-[acyl-carrier protein] + Malonyl-[acyl-carrier protein] => 3-Oxotetradecanoyl-[acp]. Dodecanoyl-[acyl-carrier protein] + Malonyl-[acyl-carrier protein] <=> 3-Oxotetradecanoyl-[acp] + CO2 + Acyl-carrier protein (R04726, EC 2.3.1.-). Catalysed by fatty acid synthase, bacteria type: fabF_2.
22. 3-Oxotetradecanoyl-[acp] <=> (3R)-3-Hydroxytetradecanoyl-[acyl-carrier protein]. (3R)-3-Hydroxytetradecanoyl-[acyl-carrier protein] + NADP+ <=> 3-Oxotetradecanoyl-[acp] + NADPH + H+ (R04566, EC 1.1.1.100, 2.3.1.-). Catalysed by 3-oxoacyl-[acyl-carrier protein] reductase: fabG_1, fabG_2, fabG_9, fabG4, fabG_12, fabG_13, fabG_14, fabG_17, fabG2; fatty acid synthase, bacteria type: fabF_2.
23. (3R)-3-Hydroxytetradecanoyl-[acyl-carrier protein] <=> trans-Tetradec-2-enoyl-[acp]. (3R)-3-Hydroxytetradecanoyl-[acyl-carrier protein] <=> trans-Tetradec-2-enoyl-[acp] + H2O (R04568, EC 2.3.1.-). Catalysed by fatty acid synthase, bacteria type: fabF_2.
24. trans-Tetradec-2-enoyl-[acp] <=> Tetradecanoyl-[acp]. Tetradecanoyl-[acp] + NAD+ <=> trans-Tetradec-2-enoyl-[acp] + NADH + H+ (R04966, EC 2.3.1.-). Catalysed by fatty acid synthase, bacteria type: fabF_2.
25. Tetradecanoyl-[acp] + Malonyl-[acyl-carrier protein] => 3-Oxohexadecanoyl-[acp]. Tetradecanoyl-[acp] + Malonyl-[acyl-carrier protein] <=> 3-Oxohexadecanoyl-[acp] + CO2 + Acyl-carrier protein (R04968, EC 2.3.1.-). Catalysed by fatty acid synthase, bacteria type: fabF_2.
26. 3-Oxohexadecanoyl-[acp] <=> (3R)-3-Hydroxypalmitoyl-[acyl-carrier protein]. (3R)-3-Hydroxypalmitoyl-[acyl-carrier protein] + NADP+ <=> 3-Oxohexadecanoyl-[acp] + NADPH + H+ (R04543, EC 1.1.1.100, 2.3.1.-). Catalysed by 3-oxoacyl-[acyl-carrier protein] reductase: fabG_1, fabG_2, fabG_9, fabG4, fabG_12, fabG_13, fabG_14, fabG_17, fabG2; fatty acid synthase, bacteria type: fabF_2.
27. (3R)-3-Hydroxypalmitoyl-[acyl-carrier protein] <=> trans-Hexadec-2-enoyl-[acp]. (3R)-3-Hydroxypalmitoyl-[acyl-carrier protein] <=> trans-Hexadec-2-enoyl-[acp] + H2O (R04544, EC 2.3.1.-). Catalysed by fatty acid synthase, bacteria type: fabF_2.
28. trans-Hexadec-2-enoyl-[acp] <=> Hexadecanoyl-[acp]. Hexadecanoyl-[acp] + NAD+ <=> trans-Hexadec-2-enoyl-[acp] + NADH + H+ (R04969, EC 2.3.1.-). Catalysed by fatty acid synthase, bacteria type: fabF_2.

## Fatty acid biosynthesis, initiation (module M00082, complete in this genome)
1. Acetyl-CoA <=> Malonyl-CoA. ATP + Acetyl-CoA + HCO3- <=> ADP + Orthophosphate + Malonyl-CoA (R00742, EC 6.4.1.2). Catalysed by acetyl-CoA carboxylase biotin carboxyl carrier protein: NCTC10994_03941; acetyl-CoA/propionyl-CoA/long-chain acyl-CoA carboxylase, biotin carboxylase, biotin carboxyl carrier protein: accA1_4 (NCTC10994_03879); acetyl-CoA/propionyl-CoA carboxylase carboxyl transferase subunit: accD5_4 (NCTC10994_04196).
2. Malonyl-CoA => Malonyl-[acyl-carrier protein]. Malonyl-CoA + Acyl-carrier protein <=> CoA + Malonyl-[acyl-carrier protein] (R01626, EC 2.3.1.39, 2.3.1.-). Catalysed by [acyl-carrier-protein] S-malonyltransferase: fabD (NCTC10994_04199); fatty acid synthase, bacteria type: fabF_2.
3. From the substrate of step 1: Acetyl-CoA => Acetyl-[acyl-carrier protein]. Acetyl-CoA + Acyl-carrier protein <=> CoA + Acetyl-[acyl-carrier protein] (R01624, EC 2.3.1.-). Catalysed by fatty acid synthase, bacteria type: fabF_2.
4. Acetyl-[acyl-carrier protein] + Malonyl-[acyl-carrier protein] => Acetoacetyl-[acp]. Reaction R04355 (fabF_2), as in step 1 of module M00083.
  Alternative to steps 3-4: Acetyl-CoA + Malonyl-[acyl-carrier protein] => Acetoacetyl-[acp]. Acetyl-CoA + Malonyl-[acyl-carrier protein] <=> Acetoacetyl-[acp] + CoA + CO2 (R10707, EC 2.3.1.180). Catalysed by 3-oxoacyl-[acyl-carrier-protein] synthase III: fabB_2 (NCTC10994_00328).

## Further reactions
  Hexadecanoic acid => Palmitoyl-CoA. ATP + Hexadecanoic acid + CoA <=> AMP + Palmitoyl-CoA + Diphosphate (R01280, EC 6.2.1.3). Catalysed by long-chain-fatty-acid---CoA ligase: fadD_1 (NCTC10994_00928), NCTC10994_01236, NCTC10994_01399, fadD_3 (NCTC10994_01406), NCTC10994_02536, fadD_7 (NCTC10994_02800), fadD_11 (NCTC10994_02987).
  3-Oxoacyl-[acyl-carrier protein] <=> (3R)-3-Hydroxyacyl-[acyl-carrier protein]. (3R)-3-Hydroxyacyl-[acyl-carrier protein] + NADP+ <=> 3-Oxoacyl-[acyl-carrier protein] + NADPH + H+ (R02767, EC 1.1.1.100). Catalysed by 3-oxoacyl-[acyl-carrier protein] reductase: fabG_1, fabG_2, fabG_9, fabG4, fabG_12, fabG_13, fabG_14, fabG_17, fabG2.
  Hexadecanoyl-[acp] + Malonyl-[acyl-carrier protein] => 3-Oxostearoyl-[acp]. Hexadecanoyl-[acp] + Malonyl-[acyl-carrier protein] <=> 3-Oxostearoyl-[acp] + Acyl-carrier protein + CO2 (R07762, EC 2.3.1.-). Catalysed by fatty acid synthase, bacteria type: fabF_2.
  3-Oxostearoyl-[acp] <=> (3R)-3-Hydroxyoctadecanoyl-[acyl-carrier protein]. 3-Oxostearoyl-[acp] + NADPH + H+ <=> (3R)-3-Hydroxyoctadecanoyl-[acyl-carrier protein] + NADP+ (R07763, EC 1.1.1.100, 2.3.1.-). Catalysed by 3-oxoacyl-[acyl-carrier protein] reductase: fabG_1, fabG_2, fabG_9, fabG4, fabG_12, fabG_13, fabG_14, fabG_17, fabG2; fatty acid synthase, bacteria type: fabF_2.
  (3R)-3-Hydroxyoctadecanoyl-[acyl-carrier protein] <=> (2E)-Octadecenoyl-[acp]. (3R)-3-Hydroxyoctadecanoyl-[acyl-carrier protein] <=> (2E)-Octadecenoyl-[acp] + H2O (R07764, EC 2.3.1.-). Catalysed by fatty acid synthase, bacteria type: fabF_2.
  (2E)-Octadecenoyl-[acp] <=> Octadecanoyl-[acyl-carrier protein]. (2E)-Octadecenoyl-[acp] + NADH + H+ <=> Octadecanoyl-[acyl-carrier protein] + NAD+ (R07765, EC 2.3.1.-). Catalysed by fatty acid synthase, bacteria type: fabF_2.
  Hexadecanoyl-[acp] => Palmitoyl-CoA. Hexadecanoyl-[acp] + CoA <=> Palmitoyl-CoA + Acyl-carrier protein (R10700, EC 2.3.1.-). Catalysed by fatty acid synthase, bacteria type: fabF_2.
  Long-chain fatty acid => Long-chain acyl-CoA. ATP + Long-chain fatty acid + CoA <=> AMP + Diphosphate + Long-chain acyl-CoA (R00390, EC 6.2.1.3). Catalysed by long-chain-fatty-acid---CoA ligase: fadD_1, NCTC10994_01236, NCTC10994_01399, fadD_3, NCTC10994_02536, fadD_7, fadD_11.
  Malonyl-CoA + Acetyl-CoA => Long-chain acyl-CoA. Acetyl-CoA + n Malonyl-CoA + n NADPH + n NADH + 2n H+ <=> Long-chain acyl-CoA + n CoA + n CO2 + n NADP+ + n NAD+ + n H2O (R12328, EC 2.3.1.-). Catalysed by fatty acid synthase, bacteria type: fabF_2.

## Other genes on the map
  acpP_1 (NCTC10994_00329): acyl carrier protein [K02078]
  acpP_2 (NCTC10994_04198): acyl carrier protein [K02078]
  lvr_3 (NCTC10994_02116): short chain dehydrogenase [K28220; EC 1.1.-.-]

## Modules complete in this genome
  beta-Oxidation, acyl-CoA synthesis (M00086)
  Fatty acid biosynthesis, initiation (M00082)
  Fatty acid biosynthesis, elongation (M00083)
